# RNA processing > mRNA silencing > miRNA/siRNA methyltransferase (HEN1)

Organism: Chenopodium quinoa
Source: MapMan bin assignment (PLAZA 5.0)

Genes assigned to this bin (2):
- AUR62034030
- AUR62043099

Identifier: 16.9.3
Parent bin: RNA processing > mRNA silencing
